EMBL GEMs Pimelobacter simplex VKM Ac 2033D: Amino acids and related molecules
Organism: Pimelobacter simplex VKM Ac 2033D
12 reactions and 8 genes.
The model file names no subsystems; reactions are grouped by the subsystem or pathway that their identifiers have in BiGG, VMH, KEGG or MetaCyc, so a group may be only a fragment of its pathway.

1. Acetylornithine deacetylase, EC 3.5.1.14, 3.5.1.16
   N2-Acetyl-L-ornithine + H2O → Acetate + L Ornithine  (cytosol)
   Genes: KR76_RS22665 [WP_038681548_1]

2. N6 acetyl LL 2 6 diaminoheptanedioate amidohydrolase
   H2O + N6 Acetyl LL 2 6 diaminopimelate ⇌ LL-2,6-Diaminoheptanedioate + Acetate  (cytosol)
   Genes: KR76_RS00705 [WP_038675908_1]

3. Ornithine transaminase, EC 2.6.1.13
   2-Oxoglutarate + L Ornithine → L-Glutamate + L-Glutamate 5-semialdehyde  (cytosol)
   Genes: rocD [WP_082003485_1]

4. Acetyl L L diaminopimelate aminotransferase
   L-Glutamate + N Acetyl L 2 amino 6 oxopimelate → 2-Oxoglutarate + N6 Acetyl LL 2 6 diaminopimelate  (cytosol)
   Genes: KR76_RS07470 [WP_038677502_1]

5. Histidinol phosphate transaminase, EC 2.6.1.9
   L-Glutamate + 3-(Imidazol-4-yl)-2-oxopropyl phosphate → 2-Oxoglutarate + H+ + L-Histidinol phosphate  (cytosol)
   Genes: KR76_RS17295 [WP_052138807_1]

6. Tetrahydrodipicolinate acetyltransferase, EC 2.3.1.-, 2.3.1.89
   Acetyl-CoA + H2O + 2,3,4,5-Tetrahydrodipicolinate → CoA + N Acetyl L 2 amino 6 oxopimelate  (cytosol)

7. D alanyl aminopeptidase, EC 3.4.13.22
   D-Alanyl-D-alanine + H2O → 2 D-Alanine  (extracellular space)
   Genes: KR76_RS09400 [WP_038677891_1]

8. Dihydroxy acid dehydratase  2 3 dihydroxy 3 methylpentanoate
   (R)-2,3-Dihydroxy-3-methylpentanoate → H2O + R 2 Oxo 3 methylpentanoate  (cytosol)

9. Isoleucine dehydrogenase, EC 1.4.1.20, 1.4.1.9
   H2O + L-Isoleucine + NAD+ ⇌ H+ + NADH + Ammonium + R 2 Oxo 3 methylpentanoate  (cytosol)
   Genes: KR76_RS25220 [WP_038682272_1]

10. Imidazolonepropionase, EC 3.5.2, 3.5.2.7
   H2O + 4-Imidazolone-5-propanoate → N-Formimidoyl-L-glutamate  (cytosol)
   Genes: hutI [WP_038679517_1]

11. Formimidoylglutamase, EC 3.5.3.8
   H2O + N-Formimidoyl-L-glutamate → L-Glutamate + Formamide  (cytosol)

12. 5 deoxyribos 5 ylhomocysteinase, EC 4.4.1.21
   H2O + S-Ribosyl-L-homocysteine → L-Homocysteine + D-Ribose  (cytosol)